Polypeptide chain elongation in Streptomyces abyssalis

Class: Protein biosynthesis. Proteins placed by automatic annotation (unreviewed entries).

Other members. Genes: efp (AN215_01560, A0A1E7JUC1)
